Organism: Litorivita pollutaquae. Proteins placed by automatic annotation (unreviewed entries).

Sub-pathway: (R)-pantoate from 3-methyl-2-oxobutanoate
Step 1 of 2: 3-methyl-2-oxobutanoate hydroxymethyltransferase (EC 2.1.2.11). Genes: panB (DI396_14650, A0A2V4MIY4)
  (6R)-5,10-methylene-5,6,7,8-tetrahydrofolate + 3-methyl-2-oxobutanoate + H2O = 2-dehydropantoate + (6S)-5,6,7,8-tetrahydrofolate [RHEA:11824]

Sub-pathway: (R)-pantothenate from (R)-pantoate and beta-alanine
Step 1 of 1: pantoate--beta-alanine ligase (AMP-forming) (EC 6.3.2.1). Genes: panC (DI396_14645, A0A2V4MVS5)
  (R)-pantoate + beta-alanine + ATP = (R)-pantothenate + AMP + diphosphate + H(+) [RHEA:10912]

Pathway: (R)-pantothenate biosynthesis (cofactor biosynthesis) in Litorivita pollutaquae.
